A KEGG organism pathway
Organism: Lysinibacillus agricola (Prokaryotes > Bacteria > Bacilli > Lysinibacillus)
Derived from the reference map by orthology, which does not show that the pathway is active here.

Genes:
* FJQ98_03855: N-acetylmuramoyl-L-alanine amidase [K01448; EC 3.5.1.28]
* FJQ98_20100: N-acetylmuramoyl-L-alanine amidase [K01448; EC 3.5.1.28]
* FJQ98_21060: N-acetylmuramoyl-L-alanine amidase [K01448; EC 3.5.1.28]
* FJQ98_25410: N-acetylmuramoyl-L-alanine amidase [K01448; EC 3.5.1.28]
* FJQ98_12870: trypsin-like peptidase domain-containing protein [K04771; EC 3.4.21.107]
* mprF (FJQ98_05155): bifunctional lysylphosphatidylglycerol flippase/synthetase MprF [K14205; EC 2.3.2.3]

Name of this pathway: Cationic antimicrobial peptide (CAMP) resistance - Lysinibacillus agricola
KEGG pathway lagr01503
Class: Human Diseases > Drug resistance: antimicrobial

Cationic antimicrobial peptides (CAMPs) play an important role in host defense against microbial infection and are key components of the innate immune response. These are found among all classes of life ranging from prokaryotes to humans. In addition to the natural peptides, thousands of synthetic variants have been produced. CAMPs weaken the integrity of the bacterial inner and outer membranes and subsequently kill bacterial cells. On the other hand, bacteria have developed a number of mechanisms against CAMPs. These resistance mechanisms include decreased affinity to CAMPs by substitution of anionic cell surface constituents with cationic molecules; biosynthesis and crosslinking of cell envelope components; external trapping mechanisms that bind or neutralize the CAMPs by direct secretion of proteins, or the release of CAMPs binding molecules from the host cell surface; membrane efflux pumps; and production of peptidases.
